A KEGG organism pathway
Organism: Fusobacterium ulcerans (Prokaryotes > Bacteria > Fusobacteriota > Fusobacterium)
Genes are placed on KEGG's reference pathway by orthology. The organism may not use every step.

Reaction sequence 1 (genes listed for only part of it)
1) Sulfur-carrier protein => Adenylyl-[sulfur-carrier protein]. Sulfur-carrier protein + ATP <=> Adenylyl-[sulfur-carrier protein] + Diphosphate (R07459, EC 2.7.7.73). Catalysed by sulfur carrier protein ThiS adenylyltransferase: C4N20_13290.
2) Adenylyl-[sulfur-carrier protein] => Thiocarboxy-[sulfur-carrier protein]. Reaction R07461. No gene is listed for this step.
3) New starting compound: L-Tyrosine => Iminoglycine. L-Tyrosine + S-Adenosyl-L-methionine + Reduced acceptor <=> Iminoglycine + 4-Cresol + 5'-Deoxyadenosine + L-Methionine + Acceptor (R10246, EC 4.1.99.19). Catalysed by 2-iminoacetate synthase: C4N20_13285, C4N20_12155.
4) 1-Deoxy-D-xylulose 5-phosphate + Iminoglycine + Thiocarboxy-[sulfur-carrier protein] => 2-[(2R,5Z)-2-Carboxy-4-methylthiazol-5(2H)-ylidene]ethyl phosphate. 1-Deoxy-D-xylulose 5-phosphate + Iminoglycine + Thiocarboxy-[sulfur-carrier protein] <=> 2-[(2R,5Z)-2-Carboxy-4-methylthiazol-5(2H)-ylidene]ethyl phosphate + Sulfur-carrier protein + 2 H2O (R10247, EC 2.8.1.10). Catalysed by thiazole synthase: C4N20_13280.
5) 2-[(2R,5Z)-2-Carboxy-4-methylthiazol-5(2H)-ylidene]ethyl phosphate => 2-(2-Carboxy-4-methylthiazol-5-yl)ethyl phosphate. Reaction R09977. No gene is listed for this step.
6) New starting compound: Aminoimidazole ribotide => 4-Amino-2-methyl-5-(phosphooxymethyl)pyrimidine. Aminoimidazole ribotide + S-Adenosyl-L-methionine <=> 4-Amino-2-methyl-5-(phosphooxymethyl)pyrimidine + 5'-Deoxyadenosine + L-Methionine + Formate + CO (R03472, EC 4.1.99.17). Catalysed by phosphomethylpyrimidine synthase: C4N20_13270.
7) 4-Amino-2-methyl-5-(phosphooxymethyl)pyrimidine => 4-Amino-5-hydroxymethyl-2-methylpyrimidine diphosphate. ATP + 4-Amino-2-methyl-5-(phosphooxymethyl)pyrimidine <=> ADP + 4-Amino-5-hydroxymethyl-2-methylpyrimidine diphosphate (R04509, EC 2.7.4.7). Catalysed by hydroxymethylpyrimidine/phosphomethylpyrimidine kinase: thiD (C4N20_14715).
8) 4-Amino-5-hydroxymethyl-2-methylpyrimidine diphosphate + 2-(2-Carboxy-4-methylthiazol-5-yl)ethyl phosphate => Thiamin monophosphate. 4-Amino-5-hydroxymethyl-2-methylpyrimidine diphosphate + 2-(2-Carboxy-4-methylthiazol-5-yl)ethyl phosphate <=> Thiamin monophosphate + Diphosphate + CO2 (R10712, EC 2.5.1.3). Catalysed by thiamine-phosphate pyrophosphorylase: thiE (C4N20_13295).
9) Thiamin monophosphate => Thiamin diphosphate. Reaction R00617. No gene is listed for this step.

Reaction sequence 2 (genes listed for only part of it)
1) 5-(2-Hydroxyethyl)-4-methylthiazole => 4-Methyl-5-(2-phosphooxyethyl)thiazole. Reaction R04448. No gene is listed for this step.
2) New starting compound: 4-Amino-5-hydroxymethyl-2-methylpyrimidine => 4-Amino-2-methyl-5-(phosphooxymethyl)pyrimidine. ATP + 4-Amino-5-hydroxymethyl-2-methylpyrimidine <=> ADP + 4-Amino-2-methyl-5-(phosphooxymethyl)pyrimidine (R03471, EC 2.7.1.49). Catalysed by hydroxymethylpyrimidine/phosphomethylpyrimidine kinase: thiD.
3) 4-Amino-2-methyl-5-(phosphooxymethyl)pyrimidine => 4-Amino-5-hydroxymethyl-2-methylpyrimidine diphosphate. Reaction R04509 (thiD), as in step 7 of reaction sequence 1.
4) 4-Amino-5-hydroxymethyl-2-methylpyrimidine diphosphate + 4-Methyl-5-(2-phosphooxyethyl)thiazole => Thiamin monophosphate. 4-Amino-5-hydroxymethyl-2-methylpyrimidine diphosphate + 4-Methyl-5-(2-phosphooxyethyl)thiazole <=> Diphosphate + Thiamin monophosphate (R03223, EC 2.5.1.3). Catalysed by thiamine-phosphate pyrophosphorylase: thiE.

Further reactions
- Thiamin monophosphate => Thiamine. Thiamin monophosphate + H2O <=> Thiamine + Orthophosphate (R02135, EC 3.1.3.1, 3.1.3.100). Catalysed by alkaline phosphatase: C4N20_06395; ribosome biogenesis GTPase / thiamine phosphate phosphatase: rsgA (C4N20_12065), rsgA (C4N20_00695).
- Thiamine => Thiamin diphosphate. ATP + Thiamine <=> AMP + Thiamin diphosphate (R00619, EC 2.7.6.2). Catalysed by thiamine pyrophosphokinase: C4N20_01045.
- Thiamin diphosphate => Thiamin monophosphate. Thiamin diphosphate + H2O <=> Thiamin monophosphate + Orthophosphate (R00615, EC 3.6.1.-). Catalysed by ribosome biogenesis GTPase / thiamine phosphate phosphatase: rsgA.
- Thiamin diphosphate => Thiamin triphosphate. Thiamin diphosphate + ADP <=> Thiamin triphosphate + AMP (R11319, EC 2.7.4.3). Catalysed by adenylate kinase: C4N20_06785.
- D-Glyceraldehyde 3-phosphate + Pyruvate => 1-Deoxy-D-xylulose 5-phosphate. Pyruvate + D-Glyceraldehyde 3-phosphate <=> 1-Deoxy-D-xylulose 5-phosphate + CO2 (R05636, EC 2.2.1.7). Catalysed by 1-deoxy-D-xylulose-5-phosphate synthase: dxs (C4N20_04285), C4N20_07895.
- [Enzyme]-cysteine + L-Cysteine => [Enzyme]-S-sulfanylcysteine. [Enzyme]-cysteine + L-Cysteine <=> [Enzyme]-S-sulfanylcysteine + L-Alanine (R07460, EC 2.8.1.7). Catalysed by cysteine desulfurase: nifS (C4N20_07420).

Name of this pathway: Thiamine metabolism - Fusobacterium ulcerans
KEGG pathway ful00730
Class: Metabolism > Metabolism of cofactors and vitamins
